A KEGG organism pathway
Organism: Streptococcus iniae ISNO (Prokaryotes > Bacteria > Bacilli > Streptococcus)
Derived from the reference map by orthology, which does not show that the pathway is active here.

Reactions:
- 3-[(3aS,4S,5R,7aS)-5-Hydroxy-7a-methyl-1-oxooctahydro-1H-inden-4-yl]-3-oxopropanoyl-CoA => Acetyl-CoA + (3aS,4S,5R,7aS)-5-Hydroxy-7a-methyl-1-oxooctahydro-1H-indene-4-carboxyl-CoA. 3-[(3aS,4S,5R,7aS)-5-Hydroxy-7a-methyl-1-oxooctahydro-1H-inden-4-yl]-3-oxopropanoyl-CoA + CoA <=> (3aS,4S,5R,7aS)-5-Hydroxy-7a-methyl-1-oxooctahydro-1H-indene-4-carboxyl-CoA + Acetyl-CoA (R13479, EC 2.3.1.16). Catalysed by acetyl-CoA acyltransferase: DW64_03385.
- 9-Carboxy-6-methyl-3,7-dioxononanoyl-CoA => Acetyl-CoA + 7-Carboxy-4-methyl-5-oxoheptanoyl-CoA. 9-Carboxy-6-methyl-3,7-dioxononanoyl-CoA + CoA <=> 7-Carboxy-4-methyl-5-oxoheptanoyl-CoA + Acetyl-CoA (R13483, EC 2.3.1.16). Catalysed by acetyl-CoA acyltransferase: DW64_03385.
- 3,24-Dioxocholest-4-en-26-oyl-CoA => Propanoyl-CoA + 3-Oxochol-4-en-24-oyl-CoA. 3,24-Dioxocholest-4-en-26-oyl-CoA + CoA <=> 3-Oxochol-4-en-24-oyl-CoA + Propanoyl-CoA (R13467, EC 2.3.1.16). Catalysed by acetyl-CoA acyltransferase: DW64_03385.
- 3,22-Dioxochol-4-en-24-oyl-CoA => Acetyl-CoA + 3-Oxopregnene-20-carboxyl-CoA. 3,22-Dioxochol-4-en-24-oyl-CoA + CoA <=> 3-Oxopregnene-20-carboxyl-CoA + Acetyl-CoA (R13471, EC 2.3.1.16). Catalysed by acetyl-CoA acyltransferase: DW64_03385.

The pathway described above: Steroid degradation - Streptococcus iniae ISNO
KEGG pathway sio00984
Class: Metabolism > Xenobiotics biodegradation and metabolism
